# Limonene and pinene degradation - Aestuarium zhoushanense
KEGG pathway rbz00903
Organism: Aestuarium zhoushanense (Prokaryotes > Bacteria > Alphaproteobacteria > Aestuarium)
Genes are placed on KEGG's reference pathway by orthology. The organism may not use every step.
Class: Metabolism > Metabolism of terpenoids and polyketides

Reactions:
* (3S,6R)-6-Isopropenyl-3-methyl-2-oxo-oxepanone => (5R)-6-Hydroxy-5-isopropenyl-2-methylhexanoate. (3S,6R)-6-Isopropenyl-3-methyl-2-oxo-oxepanone + H2O <=> (5R)-6-Hydroxy-5-isopropenyl-2-methylhexanoate (R06391, EC 3.1.1.83). Catalysed by epsilon-lactone hydrolase: B9057_02335.
* (4R,7R)-4-Isopropenyl-7-methyl-2-oxo-oxepanone => (3R)-6-Hydroxy-3-isopropenyl-heptanoate. (4R,7R)-4-Isopropenyl-7-methyl-2-oxo-oxepanone + H2O <=> (3R)-6-Hydroxy-3-isopropenyl-heptanoate (R06390, EC 3.1.1.83). Catalysed by epsilon-lactone hydrolase: B9057_02335.
* Perillyl aldehyde => Perillic acid. Perillyl aldehyde + H2O + NAD+ <=> Perillic acid + NADH + H+ (R06366, EC 1.2.1.3). Catalysed by aldehyde dehydrogenase (NAD+): B9057_00165, B9057_02520.
* (3S,6S)-6-Isopropenyl-3-methyl-2-oxo-oxepanone => (5S)-6-Hydroxy-5-isopropenyl-2-methylhexanoate. (3S,6S)-6-Isopropenyl-3-methyl-2-oxo-oxepanone + H2O <=> (5S)-6-Hydroxy-5-isopropenyl-2-methylhexanoate (R06393, EC 3.1.1.83). Catalysed by epsilon-lactone hydrolase: B9057_02335.
* (4S,7R)-4-Isopropenyl-7-methyl-2-oxo-oxepanone => (3S)-6-Hydroxy-3-isopropenyl-heptanoate. (4S,7R)-4-Isopropenyl-7-methyl-2-oxo-oxepanone + H2O <=> (3S)-6-Hydroxy-3-isopropenyl-heptanoate (R06392, EC 3.1.1.83). Catalysed by epsilon-lactone hydrolase: B9057_02335.
